Pathway: beta-Lactam resistance - Bradyrhizobium commune
KEGG pathway bcou01501
Organism: Bradyrhizobium commune (Prokaryotes > Bacteria > Alphaproteobacteria > Bradyrhizobium)
Derived from the reference map by orthology, which does not show that the pathway is active here.
Class: Human Diseases > Drug resistance: antimicrobial

## Interactions and regulation (reference wiring, genes placed by orthology)
- nagZ/IC761_32285 [nagZ] indirectly inhibits IC761_09685 [blaI].
- IC761_09685 [blaI] represses expression of bla.
- blaOXA inhibits beta-Lactam antibiotics.
- beta-Lactam antibiotics inhibits IC761_23960 [mrcA]/IC761_35435 [mrcA]/IC761_19770 [mrcA], IC761_08945 [ftsI] and the complex of IC761_05645 [acrB]/IC761_06980 [acrB] + IC761_05640 [acrA]/IC761_06985 [acrA] + IC761_24270 [tolC]/IC761_18465 [tolC]/IC761_18580 [oprM].
- beta-Lactam antibiotics indirectly activates IC761_04110 [ampG].
- beta-Lactam antibiotics activates IC761_09690 [blaR1].
- IC761_09690 [blaR1] inhibits IC761_09685 [blaI].
- IC761_04110 [ampG] indirectly activates nagZ/IC761_32285 [nagZ].
- bla inhibits beta-Lactam antibiotics.

## Genes
- IC761_04110: MFS transporter [K08218]
- IC761_32285: glycoside hydrolase family 3 protein [K01207; EC 3.2.1.52]
- nagZ (IC761_17280): beta-N-acetylhexosaminidase [K01207; EC 3.2.1.52]
- IC761_09690: antirepressor regulating drug resistance protein [K02172]
- IC761_09685: BlaI/MecI/CopY family transcriptional regulator [K02171]
- bla (IC761_35300): class A beta-lactamase [K17836; EC 3.5.2.6]
- IC761_05640: efflux RND transporter periplasmic adaptor subunit [K03585]
- IC761_06985: efflux RND transporter periplasmic adaptor subunit [K03585]
- IC761_05645: multidrug efflux RND transporter permease subunit [K18138]
- IC761_06980: multidrug efflux RND transporter permease subunit [K18138]
- IC761_18580: efflux transporter outer membrane subunit [K18139]
- IC761_24270: TolC family outer membrane protein [K12340]
- IC761_18465: TolC family outer membrane protein [K12340]
- IC761_23960: PBP1A family penicillin-binding protein [K05366; EC 2.4.99.28, 3.4.16.4]
- IC761_35435: penicillin-binding protein 1A [K05366; EC 2.4.99.28, 3.4.16.4]
- IC761_19770: penicillin-binding protein 1A [K05366; EC 2.4.99.28, 3.4.16.4]
- IC761_08945: penicillin-binding protein 2 [K03587; EC 3.4.16.4]
- blaOXA (IC761_14725): class D beta-lactamase [K17838; EC 3.5.2.6]

## Modules complete in this genome
- beta-Lactam resistance, Bla system (M00627)
